Solute transport > carrier-mediated transport > choline transporter (CHER/CTL1)
Setaria italica, MapMan bin assignment (PLAZA 5.0)

Identifier: 24.2.25
Parent bin: Solute transport > carrier-mediated transport

Genes assigned to this bin (2):
- Seita.3G012800
- Seita.6G001600
